Pathway: Thiamine metabolism - Limosilactobacillus mucosae
KEGG pathway lmu00730
Organism: Limosilactobacillus mucosae (Prokaryotes > Bacteria > Bacilli > Limosilactobacillus)
The steps and any description are KEGG's general ones. This genome's genes are matched to them by orthology.
Class: Metabolism > Metabolism of cofactors and vitamins

[Thiamine salvage pathway, HMP/HET => TMP (module M00899, complete in this genome)]
1) 5-(2-Hydroxyethyl)-4-methylthiazole => 4-Methyl-5-(2-phosphooxyethyl)thiazole. ATP + 5-(2-Hydroxyethyl)-4-methylthiazole <=> ADP + 4-Methyl-5-(2-phosphooxyethyl)thiazole (R04448, EC 2.7.1.50). Catalysed by hydroxyethylthiazole kinase: LBLM1_04865.
2) New starting compound: 4-Amino-5-hydroxymethyl-2-methylpyrimidine => 4-Amino-2-methyl-5-(phosphooxymethyl)pyrimidine. ATP + 4-Amino-5-hydroxymethyl-2-methylpyrimidine <=> ADP + 4-Amino-2-methyl-5-(phosphooxymethyl)pyrimidine (R03471, EC 2.7.1.49). Catalysed by hydroxymethylpyrimidine/phosphomethylpyrimidine kinase: LBLM1_04860.
3) 4-Amino-2-methyl-5-(phosphooxymethyl)pyrimidine => 4-Amino-5-hydroxymethyl-2-methylpyrimidine diphosphate. ATP + 4-Amino-2-methyl-5-(phosphooxymethyl)pyrimidine <=> ADP + 4-Amino-5-hydroxymethyl-2-methylpyrimidine diphosphate (R04509, EC 2.7.4.7). Catalysed by hydroxymethylpyrimidine/phosphomethylpyrimidine kinase: LBLM1_04860.
4) 4-Amino-5-hydroxymethyl-2-methylpyrimidine diphosphate + 4-Methyl-5-(2-phosphooxyethyl)thiazole => Thiamin monophosphate. 4-Amino-5-hydroxymethyl-2-methylpyrimidine diphosphate + 4-Methyl-5-(2-phosphooxyethyl)thiazole <=> Diphosphate + Thiamin monophosphate (R03223, EC 2.5.1.3). Catalysed by thiamine-phosphate pyrophosphorylase: LBLM1_04855.

[Further reactions]
* Adenylyl-[sulfur-carrier protein] => Thiocarboxy-[sulfur-carrier protein]. [Enzyme]-S-sulfanylcysteine + Adenylyl-[sulfur-carrier protein] + Reduced acceptor <=> AMP + Thiocarboxy-[sulfur-carrier protein] + [Enzyme]-cysteine + Acceptor (R07461, EC 2.8.1.4). Catalysed by tRNA uracil 4-sulfurtransferase: LBLM1_08445.
* 4-Amino-5-hydroxymethyl-2-methylpyrimidine diphosphate + 2-(2-Carboxy-4-methylthiazol-5-yl)ethyl phosphate => Thiamin monophosphate. 4-Amino-5-hydroxymethyl-2-methylpyrimidine diphosphate + 2-(2-Carboxy-4-methylthiazol-5-yl)ethyl phosphate <=> Thiamin monophosphate + Diphosphate + CO2 (R10712, EC 2.5.1.3). Catalysed by thiamine-phosphate pyrophosphorylase: LBLM1_04855.
* Thiamin monophosphate => Thiamine. Thiamin monophosphate + H2O <=> Thiamine + Orthophosphate (R02135, EC 3.1.3.100). Catalysed by ribosome biogenesis GTPase / thiamine phosphate phosphatase: LBLM1_03635.
* Thiamine => Thiamin diphosphate. ATP + Thiamine <=> AMP + Thiamin diphosphate (R00619, EC 2.7.6.2). Catalysed by thiamine pyrophosphokinase: LBLM1_03645.
* Thiamin diphosphate => Thiamin monophosphate. Thiamin diphosphate + H2O <=> Thiamin monophosphate + Orthophosphate (R00615, EC 3.6.1.-). Catalysed by ribosome biogenesis GTPase / thiamine phosphate phosphatase: LBLM1_03635.
* Thiamin diphosphate => Thiamin triphosphate. Thiamin diphosphate + ADP <=> Thiamin triphosphate + AMP (R11319, EC 2.7.4.3). Catalysed by adenylate kinase: LBLM1_01620.
* Thiamine => 4-Amino-5-hydroxymethyl-2-methylpyrimidine + 5-(2-Hydroxyethyl)-4-methylthiazole. Thiamine + H2O <=> 4-Amino-5-hydroxymethyl-2-methylpyrimidine + 5-(2-Hydroxyethyl)-4-methylthiazole + H+ (R02133, EC 3.5.99.2). Catalysed by thiaminase (transcriptional activator TenA): LBLM1_03325, LBLM1_04850.
* 4-Amino-5-aminomethyl-2-methylpyrimidine => 4-Amino-5-hydroxymethyl-2-methylpyrimidine. 4-Amino-5-aminomethyl-2-methylpyrimidine + H2O <=> 4-Amino-5-hydroxymethyl-2-methylpyrimidine + Ammonia (R09993, EC 3.5.99.2). Catalysed by thiaminase (transcriptional activator TenA): LBLM1_03325, LBLM1_04850.
* D-Glyceraldehyde 3-phosphate + Pyruvate => 1-Deoxy-D-xylulose 5-phosphate. Pyruvate + D-Glyceraldehyde 3-phosphate <=> 1-Deoxy-D-xylulose 5-phosphate + CO2 (R05636, EC 2.2.1.7). Catalysed by 1-deoxy-D-xylulose-5-phosphate synthase: LBLM1_06390.
* [Enzyme]-cysteine + L-Cysteine => [Enzyme]-S-sulfanylcysteine. [Enzyme]-cysteine + L-Cysteine <=> [Enzyme]-S-sulfanylcysteine + L-Alanine (R07460, EC 2.8.1.7). Catalysed by cysteine desulfurase: LBLM1_08450, LBLM1_08955.

[Modules complete in this genome]
* Thiamine salvage pathway, HMP/HET => TMP (M00899)
